Phenylalanine metabolism in Escherichia coli ERR2221221
Subsystem of AGORA2 Escherichia coli ERR2221221, a genome-scale metabolic model of Escherichia coli ERR2221221, version 2.01. It holds 26 reactions and 26 genes.

1. 3-hydroxycinnamate hydroxylase (3HCINNMH), EC 1.14.13.-
   3-hydroxycinnamic acid + H+ + NADH + O2 => 2,3-dihydroxicinnamic acid + H2O + NAD+  (cytosol)
   Genes: ERR2221221.contigs.RAST.CDS.2631
   MetaNetX MNXR156

2. 3-(3-hydroxy-phenyl)propionate hydroxylase (3HPPPNH), EC 1.14.13.-
   3-(3-hydroxy-phenyl)propionate + H+ + NADH + O2 => 3-(2,3-Dihydroxyphenyl)propanoate + H2O + NAD+  (cytosol)
   Genes: ERR2221221.contigs.RAST.CDS.2631
   MetaNetX MNXR162

3. Cinnamate dioxygenase (CINNDO), EC 1.14.12.19, 1.14.12.-
   trans-Cinnamate + H+ + NADH + O2 => cis-3-(3-carboxyethenyl)-3,5-cyclohexadiene-1,2-diol + NAD+  (cytosol)
   Genes: ERR2221221.contigs.RAST.CDS.400 or ERR2221221.contigs.RAST.CDS.399
   MetaNetX MNXR1169

4. 2,3-dihydroxycinnamate dehydrogenase (DHCIND), EC 1.3.1.87
   cis-3-(3-carboxyethenyl)-3,5-cyclohexadiene-1,2-diol + NAD+ => 2,3-dihydroxicinnamic acid + H+ + NADH  (cytosol)
   Genes: ERR2221221.contigs.RAST.CDS.397
   MetaNetX MNXR1546

5. 3-deoxy-D-arabino-heptulosonate 7-phosphate synthetase (DDPA), EC 4.1.2.15
   D-Erythrose 4-phosphate + H2O + Phosphoenolpyruvate => 2-Dehydro-3-deoxy-D-arabino-heptonate 7-phosphate + phosphate  (cytosol)
   Genes: (ERR2221221.contigs.RAST.CDS.1697 or ERR2221221.contigs.RAST.CDS.207 or ERR2221221.contigs.RAST.CDS.3934 or ERR2221221.contigs.RAST.CDS.2888) and unknown genes
   MetaNetX MNXR1486

6. 3-dehydroquinate synthase (DHQS), EC 4.2.3.4
   2-Dehydro-3-deoxy-D-arabino-heptonate 7-phosphate => 3-Dehydroquinate + phosphate  (cytosol)
   Genes: ERR2221221.contigs.RAST.CDS.1914
   MetaNetX MNXR1594

7. 3-dehydroquinate dehydratase, irreversible (DHQTi), EC 4.2.1.10
   3-Dehydroquinate => 3-Dehydroshikimate + H2O  (cytosol)
   Genes: ERR2221221.contigs.RAST.CDS.3946
   MetaNetX MNXR55233

8. shikimate dehydrogenase (SHK3Dr), EC 1.1.1.25
   3-Dehydroshikimate + H+ + NADPH <=> NADP+ + Shikimate  (cytosol)
   Genes: ERR2221221.contigs.RAST.CDS.16 or ERR2221221.contigs.RAST.CDS.3947 or ERR2221221.contigs.RAST.CDS.2529
   MetaNetX MNXR55917

9. shikimate kinase (SHKK), EC 2.7.1.71
   ATP + Shikimate => ADP + H+ + Shikimate 5-phosphate  (cytosol)
   Genes: ERR2221221.contigs.RAST.CDS.1913 or ERR2221221.contigs.RAST.CDS.2669
   MetaNetX MNXR4842

10. 3-phosphoshikimate 1-carboxyvinyltransferase (PSCVT), EC 2.5.1.19
   Phosphoenolpyruvate + Shikimate 5-phosphate <=> 5-O-(1-Carboxyvinyl)-3-phosphoshikimate + phosphate  (cytosol)
   Genes: ERR2221221.contigs.RAST.CDS.1364
   MetaNetX MNXR4464

11. chorismate synthase (CHORS), EC 4.2.3.5
   5-O-(1-Carboxyvinyl)-3-phosphoshikimate => chorismate + phosphate  (cytosol)
   Genes: ERR2221221.contigs.RAST.CDS.4718
   MetaNetX MNXR1160

12. chorismate mutase (CHORM), EC 5.4.99.5
   chorismate => Prephenate  (cytosol)
   MetaNetX MNXR1159

13. L-arogenate:2-oxoglutarate aminotransferase (LARGNAT), EC 2.6.1.57
   L-Arogenate + Oxaloacetate <=> L-aspartate + Prephenate  (cytosol)
   Genes: ERR2221221.contigs.RAST.CDS.2467
   MetaNetX MNXR8691

14. prephenate dehydratase (PPNDH), EC 4.2.1.51
   H+ + Prephenate => CO2 + H2O + keto-phenylpyruvate  (cytosol)
   Genes: ERR2221221.contigs.RAST.CDS.2886
   MetaNetX MNXR4404

15. Phenylalanine Transaminase (PHETA1), EC 2.6.1.1, 2.6.1.42, 2.6.1.5, 2.6.1.57, 2.6.1.58, 2.6.1.9
   2-Oxoglutarate + L-phenylalanine <=> L-glutamate + keto-phenylpyruvate  (cytosol)
   Genes: ERR2221221.contigs.RAST.CDS.2467 or (ERR2221221.contigs.RAST.CDS.4403 and unknown gene)
   Rhea 25155; KEGG R00694; MetaNetX MNXR102631

16. Phenylpyruvate:Oxygen Oxidoreductase (Hydroxylating, Decarboxylating) (PPOR), EC 1.13.11.27
   O2 + keto-phenylpyruvate => 2-Hydroxyphenylacetate + CO2  (cytosol)
   Genes: ERR2221221.contigs.RAST.CDS.2309
   Rhea 31110; KEGG R01372; MetaNetX MNXR103126

17. 2-hydroxy-6-ketonona-2,4-dienedioic acid hydrolase (HKNDDH), EC 3.7.1.-
   H2O + 2-Hydroxy-6-oxonona-2,4-diene-1,9-dioate => H+ + 2-Oxopent-4-enoate + Succinate  (cytosol)
   Genes: ERR2221221.contigs.RAST.CDS.2633
   MetaNetX MNXR71753

18. 2-oxopent-4-enoate hydratase (OP4ENH), EC 4.2.1.80
   H2O + 2-Oxopent-4-enoate => 4-Hydroxy-2-oxopentanoate  (cytosol)
   Genes: ERR2221221.contigs.RAST.CDS.2634
   MetaNetX MNXR69594

19. 4-hydroxy-2-oxopentanoate aldolase (HOPNTAL), EC 4.1.3.39
   4-Hydroxy-2-oxopentanoate => Acetaldehyde + Pyruvate  (cytosol)
   Genes: ERR2221221.contigs.RAST.CDS.2636
   MetaNetX MNXR2997

20. 2-hydroxy-6-ketononotrienedioate hydrolase (HKNTDH), EC 3.7.1.14
   H2O + 2-hydroxy-6-ketononatrienedioate => Fumarate + H+ + 2-Oxopent-4-enoate  (cytosol)
   Genes: ERR2221221.contigs.RAST.CDS.2633
   MetaNetX MNXR79300

21. Melilotate 3-monooxygenase (MELTOX), EC 1.14.13.4
   H+ + Melilotate + NADH + O2 => 3-(2,3-Dihydroxyphenyl)propanoate + H2O + NAD+  (cytosol)
   Genes: ERR2221221.contigs.RAST.CDS.2631
   MetaNetX MNXR7422

22. Phenylacetate Coenzyme A Ligase (PACCOAL), EC 6.2.1.30
   ATP + CoA + phenylacetate => AMP + phenylacetyl-CoA(4-) + Diphosphate  (cytosol)
   Rhea 20959; KEGG R02539; MetaNetX MNXR102315

23. predicted multicomponent oxygenase/reductase subunit for phenylacetic acid degradation (PHACOAO), EC 1.14.13.149
   H2O + O2 + phenylacetyl-CoA(4-) => cis-dihydrodiol derivative of phenylacetyl-CoA  (cytosol)

24. Beta-ketoadipyl-CoA thiolase (KACOAT2), EC 2.3.1.16
   CoA + cis-dihydrodiol derivative of phenylacetyl-CoA + H2O => Acetyl-CoA + 3-hydroxyadipyl-CoA  (cytosol)

25. Phenylpropanoate Dioxygenase (PPPNDO), EC 1.14.12.19
   H+ + NADH + O2 + Phenylpropanoate => cis-3-(3-carboxyethyl)-3,5-cyclohexadiene-1,2-diol + NAD+  (cytosol)
   Genes: ERR2221221.contigs.RAST.CDS.400 or ERR2221221.contigs.RAST.CDS.399 or (ERR2221221.contigs.RAST.CDS.398 and ERR2221221.contigs.RAST.CDS.396)
   MetaNetX MNXR4410

26. 2,3-dihydroxyphenylpropionate dehydrogenase (DHPPD), EC 1.3.1.87
   cis-3-(3-carboxyethyl)-3,5-cyclohexadiene-1,2-diol + NAD+ => 3-(2,3-Dihydroxyphenyl)propanoate + H+ + NADH  (cytosol)
   Genes: ERR2221221.contigs.RAST.CDS.397
   MetaNetX MNXR1582